Organism: Aulosira laxa NIES-50, genome GCA_002368055.1 (Cyanobacteriota); 7 of 8 orthologous groups of one pathway present.

- Zwf, Glucose-6-phosphate dehydrogenase (COG0364; EC 1.1.1.49): NIES50_33110 (BAZ74732.1, 509 aa), NIES50_50760 (BAZ76478.1, 459 aa), NIES50_70660 (BAZ78433.1, 459 aa)
  D-glucose 6-phosphate + NADP(+) = 6-phospho-D-glucono-1,5-lactone + NADPH + H(+)
- Pgl, 6-phosphogluconolactonase (COG0363; EC 3.1.1.31): NIES50_02280 (BAZ71682.1, 262 aa), NIES50_07760 (BAZ72223.1, 240 aa)
  6-phospho-D-glucono-1,5-lactone + H2O = 6-phospho-D-gluconate + H(+)
- Gnd, 6-phosphogluconate dehydrogenase (COG0362; EC 1.1.1.44): NIES50_30790 (BAZ74504.1, 475 aa)
  6-phospho-D-gluconate + NADP(+) = D-ribulose 5-phosphate + CO2 + NADPH
- Rpe, Ribulose-5-phosphate 3-epimerase (COG0036; EC 5.1.3.1): NIES50_37910 (BAZ75211.1, 242 aa)
  D-ribulose 5-phosphate = D-xylulose 5-phosphate
- RpiA, Ribose 5-phosphate isomerase A (COG0120; EC 5.3.1.6): NIES50_26830 (BAZ74112.1, 249 aa)
  aldehydo-D-ribose 5-phosphate = D-ribulose 5-phosphate
- TktA, Transketolase (COG0021; EC 2.2.1.1): NIES50_04050 (BAZ71858.1, 670 aa), NIES50_19340 (BAZ73369.1, 632 aa)
  D-sedoheptulose 7-phosphate + D-glyceraldehyde 3-phosphate = aldehydo-D-ribose 5-phosphate + D-xylulose 5-phosphate
- TalB, Transaldolase (COG0176; EC 2.2.1.2): NIES50_23030 (BAZ73737.1, 335 aa), NIES50_33120 (BAZ74733.1, 390 aa), NIES50_56140 (BAZ77012.1, 216 aa)
  D-sedoheptulose 7-phosphate + D-glyceraldehyde 3-phosphate = D-erythrose 4-phosphate + beta-D-fructose 6-phosphate
Not found in this genome: RpiB (COG0698)

Pathway or system: Pentose phosphate pathway.
